Arachidonic acid metabolism in Ostreococcus lucimarinus (strain CCE9901)
Subsystem of Path2Models BMID000000141000, a genome-scale metabolic model of Ostreococcus lucimarinus (strain CCE9901). It holds 5 reactions and 5 genes.
The model assigns no subsystems; reactions are grouped by the KEGG pathway of their KEGG reaction, so a group may be only a fragment of its pathway. Arrows are two-way because the pipeline did not curate directions.

1. Glutathione: 15-HPETE oxidoreductase (MNXR17089_i), EC 1.11.1.9
   15(S)-HPETE(1-) + 2 glutathione ⇌ glutathione disulfide(2-) + H2O + 15(S)-HETE(1-)  (intracellular)
   Genes: OSTLU_12779

2. Glutathione: 5-HPETE oxidoreductase (MNXR60350_i), EC 1.11.1.9
   2 glutathione + 5(S)-HPTE ⇌ glutathione disulfide(2-) + H2O + 5-hydroxy-6E,8Z,11Z,14Z-icosatetraenoate  (intracellular)
   Genes: OSTLU_12779

3. Phosphatidylcholine 2-acylhydrolase (MNXR48431_i), EC 3.1.1.4
   arachidonate + 1-acylglycerophosphocholine ⇌ a 1,2-diacyl-sn-glycero-3-phosphocholine + H2O  (intracellular)
   Genes: OSTLU_4077 or OSTLU_41292

4. (5Z,13E)-(15S)-9alpha,11alpha-epidioxy-15-hydroxyprosta-5,13- dienoate E-isomerase (MNXR4186_i), EC 5.3.99.3
   prostaglandin H2(1-) ⇌ prostaglandin E2  (intracellular)
   Genes: OSTLU_29981

5. (5Z,13E)-(15S)-9alpha,11alpha-Epidioxy-15-hydroxyprosta-5,13- dienoate D-isomerase (MNXR4185_i), EC 5.3.99.2
   prostaglandin H2(1-) ⇌ prostaglandin D2(1-)  (intracellular)
   Genes: OSTLU_7734

Genes: OSTLU_12779, OSTLU_4077, OSTLU_41292, OSTLU_29981, OSTLU_7734